Organism: Utricularia gibba
Source: MapMan bin assignment (PLAZA 5.0)

Genes assigned to this bin (1):
- unitig_744.g24399

MapMan bin: Protein biosynthesis > translation initiation > Pre-Initiation Complex (PIC) module > eIF3 mRNA-to-PIC binding complex > component eIF3c
Identifier: 17.4.1.3.3
Parent bin: Protein biosynthesis > translation initiation > Pre-Initiation Complex (PIC) module > eIF3 mRNA-to-PIC binding complex
